Protein homeostasis > ubiquitin-proteasome system > ubiquitin-fold protein conjugation > SUMO conjugation (sumoylation) > SUMO activating E1 heterodimer > small component SAE1
Asparagus officinalis, MapMan bin assignment (PLAZA 5.0)

Identifier: 19.2.2.2.2.1
Parent bin: Protein homeostasis > ubiquitin-proteasome system > ubiquitin-fold protein conjugation > SUMO conjugation (sumoylation) > SUMO activating E1 heterodimer

Genes assigned to this bin (3):
- evm.TU.AsparagusV1_04.2687.V1.1
- evm.TU.AsparagusV1_02.1093.V1.1
- evm.TU.AsparagusV1_06.447.V1.1
